UDP-alpha-D-xylose biosynthesis in Glycomyces paridis

Class: Nucleotide-sugar biosynthesis. Proteins placed by automatic annotation (unreviewed entries).

Other members. Genes: E9998_13490 (A0A4S8PCE2)
